Target: Or10g3b
Organism: Mus musculus (translated from human by orthology)
Evidence: text mining, prediction, high-throughput screens or automatic expansion of pathway diagrams; not curated as such by hand
Identifier: L7N457

Text-mined or predicted regulation:
Transcription factors without a cited paper, each regulates transcription of Or10g3b: Cebpa, Ctcf [PAZAR, DoRothEA confidence D]